RNA polymerase in Streptomyces coelicolor A3 2 CFB NBC 0001

Genome GCF_008931305.1 (Actinomycetota); 7 of 16 orthologous groups present.

- RpoA, DNA-directed RNA polymerase, alpha subunit/40 kD subunit (COG0202): FQ762_RS24480 (WP_003966937.1, 340 aa)
- RpoB, DNA-directed RNA polymerase, beta subunit/140 kD subunit (COG0085): FQ762_RS24100 (WP_011029792.1, 1161 aa)
- RpoC, DNA-directed RNA polymerase, beta' subunit/160 kD subunit (COG0086): FQ762_RS24105 (WP_003974308.1, 1299 aa)
- RpoD, DNA-directed RNA polymerase, sigma subunit (sigma70/sigma32) (COG0568): FQ762_RS04470 (WP_003977963.1, 339 aa), FQ762_RS12625 (WP_003976339.1, 396 aa), FQ762_RS16470 (WP_003975615.1, 332 aa), FQ762_RS30125 (WP_003973202.1, 511 aa)
- RpoE, DNA-directed RNA polymerase specialized sigma subunit, sigma24 family (COG1595): FQ762_RS00730 (WP_030870955.1, 319 aa), FQ762_RS00910 (WP_011026917.1, 202 aa), FQ762_RS02030 (WP_003978451.1, 298 aa), FQ762_RS03130 (WP_011027261.1, 194 aa), FQ762_RS03990 (WP_011027367.1, 324 aa), FQ762_RS04300 (WP_011027400.1, 198 aa), FQ762_RS04310 (WP_011027402.1, 213 aa), FQ762_RS04720 (WP_003977918.1, 184 aa), FQ762_RS06360 (WP_003977567.1, 295 aa), FQ762_RS06425 (WP_011027688.1, 198 aa), FQ762_RS06710 (WP_003977496.1, 290 aa), FQ762_RS07945 (WP_011027851.1, 166 aa), FQ762_RS08770 (WP_003977103.1, 180 aa), FQ762_RS09565 (WP_011028024.1, 190 aa), FQ762_RS13535 (WP_003976162.1, 178 aa), FQ762_RS14060 (WP_011028554.1, 315 aa), FQ762_RS15160 (WP_007450155.1, 174 aa), FQ762_RS17080 (WP_003975513.1, 264 aa), FQ762_RS17235 (WP_011028927.1, 598 aa), FQ762_RS17275 (WP_003975479.1, 177 aa), FQ762_RS17785 (WP_238363733.1, 189 aa), FQ762_RS18625 (WP_003975326.1, 190 aa), FQ762_RS18690 (WP_011029125.1, 294 aa), FQ762_RS19120 (WP_003975229.1, 184 aa), FQ762_RS19250 (WP_003975205.1, 163 aa), FQ762_RS20080 (WP_011029295.1, 236 aa), FQ762_RS20650 (WP_030863607.1, 201 aa), FQ762_RS21295 (WP_011029445.1, 687 aa), FQ762_RS21465 (WP_011029464.1, 180 aa), FQ762_RS22810 (WP_003974573.1, 197 aa), FQ762_RS24680 (WP_003974204.1, 195 aa), FQ762_RS25165 (WP_046247785.1, 205 aa), FQ762_RS25175 (WP_003974105.1, 220 aa), FQ762_RS25320 (WP_003974078.1, 334 aa), FQ762_RS25385 (WP_016327117.1, 243 aa), FQ762_RS25540 (WP_011029962.1, 304 aa), FQ762_RS25830 (WP_003973981.1, 169 aa), FQ762_RS26610 (WP_003973830.1, 223 aa), FQ762_RS26975 (WP_003973756.1, 227 aa), FQ762_RS30710 (WP_003973087.1, 214 aa), FQ762_RS32260 (WP_011030761.1, 322 aa), FQ762_RS36130 (WP_173668836.1, 212 aa), FQ762_RS36655 (WP_011031429.1, 300 aa), FQ762_RS36690 (WP_003972037.1, 301 aa), FQ762_RS36725 (WP_003972031.1, 298 aa), FQ762_RS36885 (WP_003971999.1, 245 aa), FQ762_RS37125 (WP_262377407.1, 200 aa)
- RpoZ, DNA-directed RNA polymerase, subunit K/omega (COG1758): FQ762_RS07470 (WP_003977348.1, 90 aa)
- FliA, DNA-directed RNA polymerase specialized sigma subunit (COG1191): FQ762_RS02970 (WP_003978261.1, 281 aa), FQ762_RS15770 (WP_003975743.1, 304 aa), FQ762_RS20805 (WP_003974928.1, 318 aa), FQ762_RS20810 (WP_011029398.1, 287 aa), FQ762_RS27110 (WP_161270193.1, 354 aa), FQ762_RS29080 (WP_003973389.1, 280 aa), FQ762_RS33680 (WP_011030982.1, 266 aa), FQ762_RS37570 (WP_003971865.1, 295 aa), FQ762_RS37750 (WP_011031582.1, 299 aa), FQ762_RS37885 (WP_011031598.1, 263 aa)
Not found in this genome: RpoE (COG3343), RpoEps (COG5503), RpoF (COG1460), RpoN (COG1508), RPB5 (COG2012), RPB7 (COG1095), RPB9 (COG1594), RPB11 (COG1761), RPC10 (COG1996)
